Organism: Oropetium thomaeum
Source: MapMan bin assignment (PLAZA 5.0)

Genes assigned to this bin (2):
- Ot_Chr2_g05462
- Ot_Chr9_g14757

MapMan bin: Protein biosynthesis > organelle machinery > mitochondrial ribosome > small ribosomal subunit proteome > component mtRPS16
Identifier: 17.7.1.2.14
Parent bin: Protein biosynthesis > organelle machinery > mitochondrial ribosome > small ribosomal subunit proteome
